Non-phosphorylated Entner-Doudoroff pathway in Paremcibacter congregatus ZYLT

Genome GCF_006385135.1 (Alphaproteobacteria); 6 of 11 orthologous groups present.

- Gdh, Glucose 1-dehydrogenase (COG1063; EC 1.1.1.47): FIV45_RS02235 (WP_099472410.1, 711 aa), FIV45_RS16150 (WP_099473454.1, 343 aa)
  (1) D-glucose + NADP(+) = D-glucono-1,5-lactone + NADPH + H(+). (2) D-glucose + NAD(+) = D-glucono-1,5-lactone + NADH + H(+)
- Gld, Glucose 1-dehydrogenase (COG2303; EC 1.1.5.9): FIV45_RS02515 (WP_099472827.1, 534 aa), FIV45_RS03575 (WP_099470993.1, 565 aa), FIV45_RS14200 (WP_099475083.1, 527 aa)
  a quinone + D-glucose = D-glucono-1,5-lactone + a quinol
- Gnl, Gluconolactonase (COG3386; EC 3.1.1.17): FIV45_RS08570 (WP_133118602.1, 374 aa)
  D-glucono-1,5-lactone + H2O = D-gluconate + H(+)
- Gad, Gluconate dehydratase (COG4948; EC 4.2.1.39): FIV45_RS03045 (WP_099470901.1, 326 aa), FIV45_RS03500 (WP_133118507.1, 373 aa), FIV45_RS05470 (WP_099471381.1, 329 aa), FIV45_RS12235 (WP_099471089.1, 371 aa), FIV45_RS12450 (WP_099471962.1, 324 aa), FIV45_RS15220 (WP_099470757.1, 331 aa), FIV45_RS17040 (WP_099472881.1, 363 aa), FIV45_RS17150 (WP_099472926.1, 402 aa), FIV45_RS17475 (WP_099473059.1, 369 aa)
  D-gluconate = 2-dehydro-3-deoxy-D-gluconate + H2O
- CutA, Glyceraldehyde dehydrogenase large chain (COG1529; EC 1.2.99.8): FIV45_RS10080 (WP_204601934.1, 756 aa), FIV45_RS12920 (WP_099475321.1, 734 aa), FIV45_RS12930 (WP_099475319.1, 752 aa), FIV45_RS17500 (WP_099473071.1, 809 aa)
  D-glyceraldehyde + A + H2O = (R)-glycerate + AH2 + H(+)
- CutC, Glyceraldehyde dehydrogenase small chain (COG2080; EC 1.2.99.8): FIV45_RS10085 (WP_099470722.1, 162 aa), FIV45_RS12925 (WP_099475320.1, 154 aa), FIV45_RS12935 (WP_099475318.1, 151 aa), FIV45_RS17505 (WP_099473074.1, 159 aa)
  D-glyceraldehyde + A + H2O = (R)-glycerate + AH2 + H(+)
Not found in this genome: GntK (COG3265), GntF (COG1070), CutB (COG1319), GckA (COG2379), GarK (COG1929)
